Organism: Zea mays Ms71
Source: MaizeGDB_E2P2_Ms71 E2P2 pathway table (computationally predicted pathway/genome database)

Reactions in order:
1. glucobrassicin + H2O => indol-3-yl-acetothiohydroxamate-O-sulfonate + D-glucopyranose + H+ (EC 3.2.1.147)
   no enzyme is linked to this step in the database
2. indol-3-yl-acetothiohydroxamate-O-sulfonate => indolylmethylisothiocyanate + sulfate (spontaneous)
3. indolylmethylisothiocyanate => indole-3-carbinonium ion + isothiocyanate
   no enzyme is linked to this step in the database
4. indole-3-carbinonium ion + H2O => indole-3-carbinol + H+ (spontaneous)
5. indole-3-carbinol + an oxidized electron carrier => indole-3-carboxaldehyde + a reduced two electron carrier (EC 1.1; spontaneous)
6. indole-3-carboxaldehyde => indole-3-carboxylate
   no enzyme is linked to this step in the database
7. indole-3-carbinol + L-cysteine => indol-3-ylmethyl-cysteine + H2O (spontaneous)
   follows step 4
8. indole-3-carbinol + glutathione => indol-3-ylmethyl-glutathione + H2O (spontaneous)
   follows step 4
9. indole-3-carbinol + indole-3-carbinol => 3,3'-di(indol-3-yl)methane + formaldehyde + H2O (spontaneous)
   follows step 4
10. indol-3-yl-acetothiohydroxamate-O-sulfonate => (indole-3-yl)acetonitrile + sulfate + sulfur(0) (EC 4.99.1)
   no enzyme is linked to this step in the database
   follows step 1
11. (indole-3-yl)acetonitrile + 2 H2O => (indol-3-yl)acetate + ammonium (EC 3.5.5.1)
   enzyme: nitrilase, encoded by Zm00035ab191250, Zm00035ab257410, Zm00035ab424770, Zm00035ab459550
12. (indol-3-yl)acetate => indole-3-carboxylate
   no enzyme is linked to this step in the database
13. indole-3-carbinonium ion + L-ascorbate => ascorbigen (spontaneous)
   follows step 3

Genes (4): Zm00035ab191250, Zm00035ab257410, Zm00035ab424770, Zm00035ab459550

The pathway described above is: indole glucosinolate activation (herbivore attack)

Identifier: PWYQT-4476
Synonyms: indole glucosinolate breakdown (herbivore attack); glucosinolate activation; glucosinolate degradation
Pathway class: Glucosinolate Activation
Evidence in the reference record: experimental
References: PMID 18346197

Summary (from the reference record of this pathway):
Glucosinolates are beta-thio-glucosides. They are found prominently in the order Capparales, which includes cabbage, mustard, oilseed rape, broccoli, and the model plant Arabidopsis. In addition to be responsible for the typical sharp taste and odor of many glucosinolate-producing plants, glucosinolates play an important role in plant defense. In plant herbivore defense, upon insect chewing on the plant tissues, glucosinolates are hydrolyzed and broken down to toxic compounds by the myrosinase (beta-thioglucoside glucohydrolase) system. In this process, bioactive isothiocyanate, simple nitrile and epithionitrile are produced from aliphatic glucosinolates, whereas, only isothiocyante and simple nitrile are produced from indole glucosinolates [PMID 18346197]. Additionally, indole glucosinolates can be hydrolyzed in vivo in living plant cells by the specific myrosinase PEN2-dependent pathway indole glucosinolate breakdown (active in intact plant cell). The hydrolysis products in the PEN2- pathway are different from the insect chewing induced indole glucosinolate degradation, and are found bioactive in broad-spectrum antifungal defense [PMID 19095900]. The insect chewing-induced pathway, as depicted here, is independent of the previously characterized myrosinases TGG1 and TGG2, as tgg1 tgg2 double mutants excreted a similar metabolite profile as the wild type plants [PMID 18346197].
